Glycosylphosphatidylinositol-anchor biosynthesis in Abditibacterium utsteinense

Class: Glycolipid biosynthesis. Proteins placed by automatic annotation (unreviewed entries).

Other members. Genes: B1R32_104158 (A0A2S8SV54)
